Pentose phosphate pathway in Turicibacter sanguinis ERR1022367
Subsystem of AGORA2 Turicibacter sanguinis ERR1022367, a genome-scale metabolic model of Turicibacter sanguinis ERR1022367, version 2.01. It holds 13 reactions and 12 genes.

reaction | equation | compartment | EC | gene rule | PMID
DRBK: Deoxyribokinase | ATP + 2-deoxy-D-ribose -> 2-deoxy-D-ribose 5-phosphate(2-) + ADP + H+ | cytosol | 2.7.1.15 | ERR1022367.contigs.RAST.CDS.1721 or ERR1022367.contigs.RAST.CDS.43 | -
DRPAr: 2-Deoxy-D-ribose-5-phosphate acetaldehyde-lyase | 2-deoxy-D-ribose 5-phosphate(2-) <-> Acetaldehyde + Glyceraldehyde 3-phosphate | cytosol | 4.1.2.4 | ERR1022367.contigs.RAST.CDS.2404 | -
EDA_R: 2-dehydro-3-deoxy-D-gluconate-6-phosphate | 2-Dehydro-3-deoxy-D-gluconate 6-phosphate <-> Glyceraldehyde 3-phosphate + Pyruvate | cytosol | 4.1.2.14 | ERR1022367.contigs.RAST.CDS.873 and ERR1022367.contigs.RAST.CDS.873 | -
TKT1: Transketolase | alpha-D-Ribose 5-phosphate + D-xylulose 5-phosphate(2-) <-> Glyceraldehyde 3-phosphate + Sedoheptulose 7-phosphate | cytosol | 2.2.1.1 | ERR1022367.contigs.RAST.CDS.1589 | -
TKT2: Transketolase | D-Erythrose 4-phosphate + D-xylulose 5-phosphate(2-) <-> D-Fructose 6-phosphate + Glyceraldehyde 3-phosphate | cytosol | 2.2.1.1 | ERR1022367.contigs.RAST.CDS.1589 | -
PFK_3: ATPSedoheptulose 7-phosphate 1-phosphotransferase | ATP + Sedoheptulose 7-phosphate -> ADP + H+ + Sedoheptulose 1,7-bisphosphate | cytosol | 2.7.1.11 | ERR1022367.contigs.RAST.CDS.1228 | -
FBA3: Sedoheptulose 1,7-bisphosphate D-glyceraldehyde-3-phosphate-lyase | Sedoheptulose 1,7-bisphosphate <-> Dihydroxyacetone phosphate + D-Erythrose 4-phosphate | cytosol | 4.1.2.13 | ERR1022367.contigs.RAST.CDS.1714 | -
r0570: 2-Deoxy-D-Ribose 1-Phosphate 1, 5-Phosphomutase Ec:5.4.2.7 | 2-Deoxy-D-ribose 1-phosphate <-> 2-deoxy-D-ribose 5-phosphate(2-) | cytosol | 5.4.2.7 | ERR1022367.contigs.RAST.CDS.379 | -
PPM: Phosphopentomutase | alpha-D-Ribose 1-phosphate <-> alpha-D-Ribose 5-phosphate | cytosol | 5.4.2.-, 5.4.2.2, 5.4.2.7 | ERR1022367.contigs.RAST.CDS.379 | -
PRPPS: Phosphoribosylpyrophosphate Synthetase | ATP + alpha-D-Ribose 5-phosphate <-> AMP + H+ + 5-Phospho-alpha-D-ribose 1-diphosphate | cytosol | 2.7.6.1 | ERR1022367.contigs.RAST.CDS.1279 | -
RPI: Ribose-5-Phosphate Isomerase | alpha-D-Ribose 5-phosphate <-> D-ribulose 5-phosphate(2-) | cytosol | 5.3.1.6 | ERR1022367.contigs.RAST.CDS.2065 or ERR1022367.contigs.RAST.CDS.696 | -
RPE: Ribulose 5-Phosphate 3-Epimerase | D-ribulose 5-phosphate(2-) <-> D-xylulose 5-phosphate(2-) | cytosol | 5.1.3.1 | ERR1022367.contigs.RAST.CDS.2333 | -
RBK: Ribokinase | ATP + D-ribose -> ADP + H+ + alpha-D-Ribose 5-phosphate | cytosol | 2.7.1.15 | ERR1022367.contigs.RAST.CDS.43 or ERR1022367.contigs.RAST.CDS.1721 | -

Genes: ERR1022367.contigs.RAST.CDS.1721, ERR1022367.contigs.RAST.CDS.43, ERR1022367.contigs.RAST.CDS.2404, ERR1022367.contigs.RAST.CDS.873, ERR1022367.contigs.RAST.CDS.1714, ERR1022367.contigs.RAST.CDS.1228, ERR1022367.contigs.RAST.CDS.379, ERR1022367.contigs.RAST.CDS.1279, ERR1022367.contigs.RAST.CDS.2333, ERR1022367.contigs.RAST.CDS.2065, ERR1022367.contigs.RAST.CDS.696, ERR1022367.contigs.RAST.CDS.1589